Cationic antimicrobial peptide (CAMP) resistance - Staphylococcus ratti
KEGG pathway srai01503
Organism: Staphylococcus ratti (Prokaryotes > Bacteria > Bacilli > Staphylococcus)
Projected from a reference pathway through KEGG orthologs, so not all of it need apply to this organism.
Class: Human Diseases > Drug resistance: antimicrobial

[Interactions and regulation (reference wiring, genes placed by orthology)]
  dltD binds dltB.
  LN051_08840 [aur] inhibits LL-37.
  dltC binds D-Alanine.

[Genes]
  LN051_05280: N-acetylmuramoyl-L-alanine amidase [K01448; EC 3.5.1.28]
  LN051_04865: trypsin-like peptidase domain-containing protein [K04771; EC 3.4.21.107]
  dltA (LN051_08585): D-alanine--poly(phosphoribitol) ligase subunit DltA [K03367; EC 6.1.1.13]
  dltB (LN051_08580): D-alanyl-lipoteichoic acid biosynthesis protein DltB [K03739]
  dltC (LN051_08575): D-alanine--poly(phosphoribitol) ligase subunit DltC [K14188; EC 6.1.1.13]
  dltD (LN051_08570): D-alanyl-lipoteichoic acid biosynthesis protein DltD [K03740]
  mprF (LN051_06440): bifunctional lysylphosphatidylglycerol flippase/synthetase MprF [K14205; EC 2.3.2.3]
  LN051_08840: M4 family metallopeptidase [K01401; EC 3.4.24.29]
